Organism: Solanum tuberosum
Source: MapMan bin assignment (PLAZA 5.0)

Protein factor (2):
LOC102596022, LOC102596525

Protein factor (1):
LOC102598086

Protein factor (3):
- PGSC0003DMG400019262
- LOC102587736 (U4/U6 small nuclear ribonucleoprotein Prp31)
- PGSC0003DMG400000023

Protein factor (4):
LOC102603701 LOC102588744 LOC102583911 LOC102600899

MapMan bin: RNA processing > pre-mRNA splicing > U2-type-intron-specific major spliceosome > U4/U6 small nuclear ribonucleoprotein particle (snRNP)
Identifier: 16.2.1.3
Parent bin: RNA processing > pre-mRNA splicing > U2-type-intron-specific major spliceosome
Child terms with annotated genes: RNA processing > pre-mRNA splicing > U2-type-intron-specific major spliceosome > U4/U6 small nuclear ribonucleoprotein particle (snRNP) > protein factor (PRPF3) (2); RNA processing > pre-mRNA splicing > U2-type-intron-specific major spliceosome > U4/U6 small nuclear ribonucleoprotein particle (snRNP) > protein factor (PRPF4) (1); RNA processing > pre-mRNA splicing > U2-type-intron-specific major spliceosome > U4/U6 small nuclear ribonucleoprotein particle (snRNP) > protein factor (PRPF31) (3); RNA processing > pre-mRNA splicing > U2-type-intron-specific major spliceosome > U4/U6 small nuclear ribonucleoprotein particle (snRNP) > protein factor (NHP2L1/SNU13) (4)
